Organism: Enterococcus caccae ATCC BAA-1240. Proteins placed by automatic annotation (unreviewed entries).

Sub-pathway: (4-hydroxyphenyl)pyruvate from prephenate (NAD(+) route)
Step 1 of 1: prephenate dehydrogenase (EC 1.3.1.12). Genes: UC7_02377 (R3TT33)
  prephenate + NAD(+) = 3-(4-hydroxyphenyl)pyruvate + CO2 + NADH [RHEA:13869]

Pathway: L-tyrosine biosynthesis (amino-acid biosynthesis) in Enterococcus caccae ATCC BAA-1240.
